AGORA2 Kytococcus sedentarius 1083 KSED: Glycolysis/gluconeogenesis
Organism: Kytococcus sedentarius 1083 KSED
25 reactions and 21 genes.
Reactions are grouped by the subsystem they have in other AGORA2 strains.

1. 6-phospho-beta-glucosidase (6PHBG), EC 3.2.1.86
   Water + Salicin 6-phosphate -> 2-(Hydroxymethyl)phenol + D-Glucose 6-phosphate  (cytoplasm)
   Genes: Kytococcus_sedentarius_1083_KSED__.RAST.CDS.1089
   MetaNetX MNXR68225

2. alpha-D-Glucose 6-phosphate ketol-isomerase (G6PI), EC 5.3.1.9
   D-Glucose 6-phosphate <-> beta-D-glucose 6-phosphate  (cytoplasm)
   Genes: Kytococcus_sedentarius_1083_KSED__.RAST.CDS.1555
   MetaNetX MNXR69084

3. beta-D-Glucose 6-phosphate ketol-isomerase (G6PI3), EC 5.3.1.9
   beta-D-glucose 6-phosphate <-> D-Fructose 6-phosphate  (cytoplasm)
   Genes: Kytococcus_sedentarius_1083_KSED__.RAST.CDS.1555
   MetaNetX MNXR82946

4. Pyrophosphate--fructose 6-phosphate 1-phosphotransferase, beta subunit (EC 2.7.1.90) (PFK(ppi))
   D-Fructose 6-phosphate + Diphosphate -> D-Fructose 1,6-bisphosphate + proton + hydrogenphosphate  (cytoplasm)
   Genes: Kytococcus_sedentarius_1083_KSED__.RAST.CDS.1891
   MetaNetX MNXR83628

5. Fructose-Bisphosphate Aldolase (FBA), EC 4.1.2.13
   D-Fructose 1,6-bisphosphate <-> Dihydroxyacetone phosphate + Glyceraldehyde 3-phosphate  (cytoplasm)
   Genes: Kytococcus_sedentarius_1083_KSED__.RAST.CDS.1116
   Rhea 14732; KEGG R01068; MetaNetX MNXR99459

6. Triose-Phosphate Isomerase (TPI), EC 5.3.1.1
   Dihydroxyacetone phosphate <-> Glyceraldehyde 3-phosphate  (cytoplasm)
   Genes: Kytococcus_sedentarius_1083_KSED__.RAST.CDS.512
   KEGG R01015; MetaNetX MNXR104918

7. Glyceraldehyde-3-Phosphate Dehydrogenase (GAPD), EC 1.2.1.12, 1.2.1.59
   Glyceraldehyde 3-phosphate + Nicotinamide adenine dinucleotide + hydrogenphosphate <-> 3-Phospho-D-glyceroyl phosphate + proton + Nicotinamide adenine dinucleotide - reduced  (cytoplasm)
   Genes: Kytococcus_sedentarius_1083_KSED__.RAST.CDS.514
   Rhea 10303; KEGG R01061; MetaNetX MNXR100040

8. Phosphoglycerate Kinase (PGK), EC 2.7.2.3
   3-Phospho-D-glycerate + ATP <-> 3-Phospho-D-glyceroyl phosphate + ADP  (cytoplasm)
   Genes: Kytococcus_sedentarius_1083_KSED__.RAST.CDS.513
   Rhea 14804; KEGG R01512; MetaNetX MNXR102538

9. Glucose-6-Phosphate Isomerase (PGI), EC 5.3.1.9
   D-Glucose 6-phosphate <-> D-Fructose 6-phosphate  (cytoplasm)
   Genes: Kytococcus_sedentarius_1083_KSED__.RAST.CDS.1555
   MetaNetX MNXR102535

10. Phosphoglucomutase (PGMT), EC 5.4.2.2, 5.4.2.5, 5.4.2.8
   D-Glucose 1-phosphate <-> D-Glucose 6-phosphate  (cytoplasm)
   Genes: Kytococcus_sedentarius_1083_KSED__.RAST.CDS.684
   KEGG R08639; MetaNetX MNXR102548

11. Salicin 6 phosphate glucohydrolase (6PHBG2), EC 3.2.1.86
   Water + Salicin 6-phosphate -> 2-(Hydroxymethyl)phenol + beta-D-glucose 6-phosphate  (cytoplasm)
   Genes: Kytococcus_sedentarius_1083_KSED__.RAST.CDS.1089
   MetaNetX MNXR54928

12. Arbutin 6-phosphate glucohydrolase (AB6PGH), EC 3.2.1.86
   Arbutin 6-phosphate + Water -> D-Glucose 6-phosphate + Hydroquinone  (cytoplasm)
   Genes: Kytococcus_sedentarius_1083_KSED__.RAST.CDS.1089
   MetaNetX MNXR80352

13. Arbutin 6-phosphate glucohydrolase (AB6PGH2), EC 3.2.1.86
   Arbutin 6-phosphate + Water -> beta-D-glucose 6-phosphate + Hydroquinone  (cytoplasm)
   Genes: Kytococcus_sedentarius_1083_KSED__.RAST.CDS.1089
   MetaNetX MNXR79708

14. alcohol dehydrogenase (ethanol) (ALCD2x), EC 1.1.1.1, 1.1.1.71
   Ethanol + Nicotinamide adenine dinucleotide <-> Acetaldehyde + proton + Nicotinamide adenine dinucleotide - reduced  (cytoplasm)
   Genes: Kytococcus_sedentarius_1083_KSED__.RAST.CDS.970
   Rhea 25293; KEGG R00754; MetaNetX MNXR95725

15. 6-phospho-beta-glucosidase (BGLA1), EC 3.2.1.86
   6-Phospho-beta-D-glucosyl-(1,4)-D-glucose + Water -> D-Glucose 6-phosphate + D-glucose  (cytoplasm)
   Genes: Kytococcus_sedentarius_1083_KSED__.RAST.CDS.1089
   MetaNetX MNXR93692

16. aldose 1-epimerase (glucose), reversible (GALM1r), EC 5.1.3.3
   beta D-glucose <-> D-glucose  (cytoplasm)
   Genes: Kytococcus_sedentarius_1083_KSED__.RAST.CDS.649
   MetaNetX MNXR93728

17. Enolase (ENO), EC 4.2.1.11
   D-Glycerate 2-phosphate <-> Water + Phosphoenolpyruvate  (cytoplasm)
   Genes: Kytococcus_sedentarius_1083_KSED__.RAST.CDS.1597
   Rhea 10167; KEGG R00658; MetaNetX MNXR97932

18. Pyruvate Kinase (PYK), EC 2.7.1.40
   ADP + proton + Phosphoenolpyruvate -> ATP + Pyruvate  (cytoplasm)
   Genes: Kytococcus_sedentarius_1083_KSED__.RAST.CDS.537
   Rhea 18160; KEGG R00200; MetaNetX MNXR103371

19. L-Lactate Dehydrogenase (LDH_L), EC 1.1.1.27
   L-lactate + Nicotinamide adenine dinucleotide <-> proton + Nicotinamide adenine dinucleotide - reduced + Pyruvate  (cytoplasm)
   Genes: Kytococcus_sedentarius_1083_KSED__.RAST.CDS.274
   Rhea 23447; KEGG R00703; MetaNetX MNXR101040

20. Pyruvate,phosphate dikinase. (PPDK), EC 2.7.9.1
   ATP + hydrogenphosphate + Pyruvate -> AMP + proton + Phosphoenolpyruvate + Diphosphate  (cytoplasm)
   Genes: Kytococcus_sedentarius_1083_KSED__.RAST.CDS.1374
   MetaNetX MNXR4389

21. glucose-1-phosphate adenylyltransferase (GLGC), EC 2.7.7.27
   ATP + D-Glucose 1-phosphate + proton -> ADP alpha-D-glucoside(2-) + Diphosphate  (cytoplasm)
   Genes: unknown gene and Kytococcus_sedentarius_1083_KSED__.RAST.CDS.586
   MetaNetX MNXR33815

22. pyruvate dehydrogenase (dihydrolipoamide) reversible (PDHbr), EC 2.3.1.12
   S-Acetyldihydrolipoamide + Coenzyme A <-> Acetyl-CoA + dihydrolipoamide  (cytoplasm)
   Genes: Kytococcus_sedentarius_1083_KSED__.RAST.CDS.220
   MetaNetX MNXR55828

23. pyruvate dehydrogenase (dihydrolipoamide dehydrogenase) (PDHc), EC 1.8.1.4
   dihydrolipoamide + Nicotinamide adenine dinucleotide -> proton + lipoamide + Nicotinamide adenine dinucleotide - reduced  (cytoplasm)
   Genes: Kytococcus_sedentarius_1083_KSED__.RAST.CDS.431 or Kytococcus_sedentarius_1083_KSED__.RAST.CDS.221
   MetaNetX MNXR55548

24. Phosphoenolpyruvate Carboxykinase (GTP) (PEPCK), EC 4.1.1.32
   GTP + Oxaloacetate -> Carbon dioxide + GDP + Phosphoenolpyruvate  (cytoplasm)
   Genes: Kytococcus_sedentarius_1083_KSED__.RAST.CDS.853
   MetaNetX MNXR69652

25. Phosphoglycerate Mutase (PGM), EC 5.4.2.1, 5.4.2.11, 5.4.2.12
   D-Glycerate 2-phosphate <-> 3-Phospho-D-glycerate  (cytoplasm)
   Genes: Kytococcus_sedentarius_1083_KSED__.RAST.CDS.96 or Kytococcus_sedentarius_1083_KSED__.RAST.CDS.1002
   Rhea 15904; KEGG R01518; MetaNetX MNXR102547

Genes: Kytococcus_sedentarius_1083_KSED__.RAST.CDS.1089, Kytococcus_sedentarius_1083_KSED__.RAST.CDS.970, Kytococcus_sedentarius_1083_KSED__.RAST.CDS.1597, Kytococcus_sedentarius_1083_KSED__.RAST.CDS.1116, Kytococcus_sedentarius_1083_KSED__.RAST.CDS.1555, Kytococcus_sedentarius_1083_KSED__.RAST.CDS.649, Kytococcus_sedentarius_1083_KSED__.RAST.CDS.514, Kytococcus_sedentarius_1083_KSED__.RAST.CDS.586, Kytococcus_sedentarius_1083_KSED__.RAST.CDS.274, Kytococcus_sedentarius_1083_KSED__.RAST.CDS.220, Kytococcus_sedentarius_1083_KSED__.RAST.CDS.431, Kytococcus_sedentarius_1083_KSED__.RAST.CDS.221, Kytococcus_sedentarius_1083_KSED__.RAST.CDS.853, Kytococcus_sedentarius_1083_KSED__.RAST.CDS.1891, Kytococcus_sedentarius_1083_KSED__.RAST.CDS.513, Kytococcus_sedentarius_1083_KSED__.RAST.CDS.96, Kytococcus_sedentarius_1083_KSED__.RAST.CDS.1002, Kytococcus_sedentarius_1083_KSED__.RAST.CDS.684, Kytococcus_sedentarius_1083_KSED__.RAST.CDS.1374, Kytococcus_sedentarius_1083_KSED__.RAST.CDS.537, Kytococcus_sedentarius_1083_KSED__.RAST.CDS.512